Organism: Bifidobacterium lemurum. Proteins placed by automatic annotation (unreviewed entries).

Sub-pathway: GMP from XMP (L-Gln route)
Step 1 of 1: GMP synthase (glutamine-hydrolyzing) (EC 6.3.5.2). Genes: guaA (BLEM_1058, A0A261FTK7)
  XMP + L-glutamine + ATP + H2O = GMP + L-glutamate + AMP + diphosphate + 2 H(+) [RHEA:11680]

Pathway: GMP biosynthesis (purine metabolism) in Bifidobacterium lemurum.
